Organism: Zea mays
Source: MapMan bin assignment (MapMan store resource 537)

Nuclease (1):
- LOC103630321 (decapping nuclease DXO homolog, chloroplastic)

Exoribonuclease (2):
LOC100501093, LOC103649964

MapMan bin: RNA processing > RNA homeostasis > non-canonical RNA decapping and decay
Identifier: 16.4.4
Parent bin: RNA processing > RNA homeostasis
Child terms with annotated genes: RNA processing > RNA homeostasis > non-canonical RNA decapping and decay > decapping nuclease (DXO1) (1); RNA processing > RNA homeostasis > non-canonical RNA decapping and decay > exoribonuclease (RAT1/XRN2) (2)
